L-isoleucine biosynthesis in Algoriphagus aquaeductus

Class: Amino-acid biosynthesis. Proteins placed by automatic annotation (unreviewed entries).

Sub-pathway: L-isoleucine from 2-oxobutanoate
Step 1 of 4: acetolactate synthase (EC 2.2.1.6). Genes: CLV31_12239 (A0A326RJ41), CLV31_12238 (A0A326RN82)
  2 pyruvate + H(+) = (2S)-2-acetolactate + CO2 [RHEA:25249]
Step 3 of 4: dihydroxy-acid dehydratase (EC 4.2.1.9). Genes: ilvD (CLV31_12240, A0A326RL53)
  (2R)-2,3-dihydroxy-3-methylbutanoate = 3-methyl-2-oxobutanoate + H2O [RHEA:24809]
  (2R,3R)-2,3-dihydroxy-3-methylpentanoate = (S)-3-methyl-2-oxopentanoate + H2O [RHEA:27694]
Step 4 of 4: branched-chain-amino-acid transaminase (EC 2.6.1.42). Genes: CLV31_105248 (A0A326RUY4)
  L-isoleucine + 2-oxoglutarate = (S)-3-methyl-2-oxopentanoate + L-glutamate [RHEA:24801]
  L-leucine + 2-oxoglutarate = 4-methyl-2-oxopentanoate + L-glutamate [RHEA:18321]
  L-valine + 2-oxoglutarate = 3-methyl-2-oxobutanoate + L-glutamate [RHEA:24813]

Not placed at a step:
Other members. Genes: CLV31_12237 (A0A326RML1)
